Vitamin B6 metabolism - Pan troglodytes (chimpanzee)
KEGG pathway ptr00750
Organism: Pan troglodytes (chimpanzee) (Eukaryotes > Animals > Mammals > Primates)
Projected from a reference pathway through KEGG orthologs, so not all of it need apply to this organism.
Class: Metabolism > Metabolism of cofactors and vitamins

[Reactions]
2-Oxo-3-hydroxy-4-phosphobutanoate <=> O-Phospho-4-hydroxy-L-threonine. O-Phospho-4-hydroxy-L-threonine + 2-Oxoglutarate <=> 2-Oxo-3-hydroxy-4-phosphobutanoate + L-Glutamate (R05085, EC 2.6.1.52). Catalysed by phosphoserine aminotransferase: PSAT1 (464542).
Pyridoxine phosphate => Pyridoxal phosphate. Pyridoxine phosphate + Oxygen <=> Hydrogen peroxide + Pyridoxal phosphate (R00278, EC 1.4.3.5). Catalysed by pyridoxamine 5'-phosphate oxidase: PNPO (749248).
Pyridoxal => Pyridoxal phosphate. ATP + Pyridoxal <=> ADP + Pyridoxal phosphate (R00174, EC 2.7.1.35). Catalysed by pyridoxine kinase: PDXK (737076).
Pyridoxal phosphate => Pyridoxal. Pyridoxal phosphate + H2O <=> Pyridoxal + Orthophosphate (R00173, EC 3.1.3.74). Catalysed by pyridoxal phosphate phosphatase PHOSPHO2: PHOSPHO2 (459719).
Pyridoxal => 4-Pyridoxate. Pyridoxal + Oxygen + H2O <=> 4-Pyridoxate + Hydrogen peroxide (R01709, EC 1.2.3.1). Catalysed by aldehyde oxidase: AOX1 (459863), 747025.
Pyridoxine <=> Pyridoxal. Pyridoxine + Oxygen <=> Pyridoxal + Hydrogen peroxide (R01711, EC 1.4.3.5). Catalysed by pyridoxamine 5'-phosphate oxidase: PNPO.
Pyridoxine => Pyridoxine phosphate. ATP + Pyridoxine <=> ADP + Pyridoxine phosphate (R01909, EC 2.7.1.35). Catalysed by pyridoxine kinase: PDXK.
Pyridoxine phosphate => Pyridoxine. Pyridoxine + Orthophosphate <=> Pyridoxine phosphate + H2O (R01911, EC 3.1.3.74). Catalysed by pyridoxal phosphate phosphatase PHOSPHO2: PHOSPHO2.
Pyridoxamine phosphate => Pyridoxal phosphate. Pyridoxamine phosphate + H2O + Oxygen <=> Pyridoxal phosphate + Ammonia + Hydrogen peroxide (R00277, EC 1.4.3.5). Catalysed by pyridoxamine 5'-phosphate oxidase: PNPO.
Pyridoxamine <=> Pyridoxal. Pyridoxamine + H2O + Oxygen <=> Pyridoxal + Ammonia + Hydrogen peroxide (R01710, EC 1.4.3.5). Catalysed by pyridoxamine 5'-phosphate oxidase: PNPO.
Pyridoxamine => Pyridoxamine phosphate. ATP + Pyridoxamine <=> ADP + Pyridoxamine phosphate (R02493, EC 2.7.1.35). Catalysed by pyridoxine kinase: PDXK.
Pyridoxamine phosphate => Pyridoxamine. Pyridoxamine + Orthophosphate <=> Pyridoxamine phosphate + H2O (R02494, EC 3.1.3.74). Catalysed by pyridoxal phosphate phosphatase PHOSPHO2: PHOSPHO2.
